One subsystem of Corynebacterium-Pseudopelargi (paromita98/RECONSTRUCTION-OF-GENOME-SCALE-METABOLIC-MODEL), a genome-scale metabolic model of Corynebacterium pseudopelargi: 4 reactions.

- 2 Acetyl-CoA <=> CoA + Acetoacetyl-CoA in the cytosol. Acetyl-CoA:acetyl-CoA C-acetyltransferase (EC 2.3.1.16, 2.3.1.9), no gene assigned. KEGG R00238; MetaNetX MNXR95194.
- Isopentenyldiphosphate <=> DMAPP in the cytosol. Isopentenyl-diphosphate delta3-delta2-isomerase (EC 5.3.3.2), no gene assigned. KEGG R01123; MetaNetX MNXR100796.
- Acetyl-CoA + Butyryl-CoA <=> CoA + 3-Oxohexanoyl-CoA in the cytosol. butanoyl-CoA:acetyl-CoA C-butanoyltransferase (EC 2.3.1.16, 2.3.1.9), no gene assigned. KEGG R01177; MetaNetX MNXR95196.
- Isopentenyl phosphate <=> DMAP in the cytosol. Isopentenyl phosphate isomerase (EC 5.3.3.2), no gene assigned.

Subsystem: mevalonate pathway III (archaea)